# Oxidative phosphorylation - Candidatus Methanomassiliicoccus intestinalis Issoire-Mx1
KEGG pathway mer00190
Organism: Candidatus Methanomassiliicoccus intestinalis Issoire-Mx1 (Prokaryotes > Archaea > Thermoplasmatota > Methanomassiliicoccus)
Derived from the reference map by orthology, which does not show that the pathway is active here.
Class: Metabolism > Energy metabolism

[Reactions]
Ubiquinone + NADH + H+ => Ubiquinol + NAD+. Ubiquinone + NADH + H+ + 4 H+ <=> Ubiquinol + NAD+ + 4 H+ (R11945, EC 7.1.1.2). Catalysed by NADH-quinone oxidoreductase subunit A: MMINT_01985; NADH-quinone oxidoreductase subunit B: MMINT_02000; NADH-quinone oxidoreductase subunit D: MMINT_02020; NADH-quinone oxidoreductase subunit H: MMINT_02030.

[Other genes on the map]
MMINT_00110: V-type ATP synthase subunit A [K02117; EC 7.1.2.2, 7.2.2.1]
MMINT_00120: V-type ATP synthase subunit B [K02118]
MMINT_00090: A-type ATP synthase subunit C [K02119]
MMINT_00130: V-type ATP synthase subunit D [K02120]
MMINT_00080: Archaeal/vacuolar-type H+-ATPase subunit E [K02121]
MMINT_00100: V-type ATP synthase subunit F [K02122]
MMINT_00050: H(+)-transporting ATP synthase, subunit H [K02107]
MMINT_00060: V-type ATP synthase subunit I [K02123]
MMINT_00070: H+transporting two-sector ATPase subunit C [K02124]
MMINT_09410: Inorganic pyrophosphatase [K01507; EC 3.6.1.1]
MMINT_16240: polyphosphate kinase [K00937; EC 2.7.4.1]

[Modules complete in this genome]
V/A-type ATPase, prokaryotes (M00159)
